Organism: Marinobacter salinus. Proteins placed by automatic annotation (unreviewed entries).

Member: tRNA (guanine(46)-N(7))-methyltransferase (EC 2.1.1.33). Genes: trmB (BKP64_12975, A0A1D9GMY9)
  guanosine(46) in tRNA + S-adenosyl-L-methionine = N(7)-methylguanosine(46) in tRNA + S-adenosyl-L-homocysteine [RHEA:42708]

Pathway: N(7)-methylguanine-tRNA biosynthesis (trna modification) in Marinobacter salinus.
